# ABC transporters - Euwallacea similis
KEGG pathway esim02010
Organism: Euwallacea similis (Eukaryotes > Animals > Insects > Coleoptera)
Derived from the reference map by orthology, which does not show that the pathway is active here.
Class: Environmental Information Processing > Membrane transport

Genes:
  136410779: phospholipid-transporting ATPase ABCA3-like [K05643]
  136410780: phospholipid-transporting ATPase ABCA3-like [K05643]
  136418233: phospholipid-transporting ATPase ABCA3-like [K05643]
  136418234: phospholipid-transporting ATPase ABCA3-like [K05643]
  136416562: cholesterol transporter ABCA5-like [K05648]
  136410918: mitochondrial potassium channel ATP-binding subunit-like isoform X1 [K05655]
  136416340: ATP-binding cassette sub-family B member 10, mitochondrial [K05657]
  136415639: LOW QUALITY PROTEIN: ATP-dependent translocase ABCB1-like [K05658; EC 7.6.2.2]
  136415641: ATP-dependent translocase ABCB1-like [K05658; EC 7.6.2.2]
  136416353: ATP-binding cassette sub-family B member 6-like isoform X1 [K05661]
  136416354: ATP-binding cassette sub-family B member 6-like [K05661]
  136414025: iron-sulfur clusters transporter ABCB7, mitochondrial-like [K05662]
  MRP (136413529): (RefSeq) multidrug resistance-associated protein 1 isoform X1 [K05665; EC 7.6.2.3]
  136413952: multidrug resistance-associated protein 1-like isoform X1 [K05665; EC 7.6.2.3]
  136418677: multidrug resistance-associated protein 1-like [K05665; EC 7.6.2.3]
  136408036: probable multidrug resistance-associated protein lethal(2)03659 [K05673]
  136408138: probable multidrug resistance-associated protein lethal(2)03659 [K05673]
  136412001: probable multidrug resistance-associated protein lethal(2)03659 [K05673]
  136412028: ATP-binding cassette sub-family C member 4-like [K05673]
  136412271: ATP-binding cassette sub-family C member 4-like isoform X1 [K05673]
  136413795: probable multidrug resistance-associated protein lethal(2)03659 [K05673]
  136413921: ATP-binding cassette subfamily C member 4-like [K05673]
  136414856: LOW QUALITY PROTEIN: probable multidrug resistance-associated protein lethal(2)03659 [K05673]
  136414905: ATP-binding cassette subfamily C member 4-like [K05673]
  136414923: probable multidrug resistance-associated protein lethal(2)03659 isoform X1 [K05673]
  136414924: probable multidrug resistance-associated protein lethal(2)03659 isoform X1 [K05673]
  136416772: probable multidrug resistance-associated protein lethal(2)03659 [K05673]
  136416962: ATP-binding cassette sub-family C member 4-like [K05673]
  136416963: ATP-binding cassette sub-family C member 4-like [K05673]
  136417081: probable multidrug resistance-associated protein lethal(2)03659 isoform X1 [K05673]
  136417088: ATP-binding cassette sub-family C member 4-like isoform X1 [K05673]
  136417094: probable multidrug resistance-associated protein lethal(2)03659 isoform X1 [K05673]
  136417127: probable multidrug resistance-associated protein lethal(2)03659 isoform X1 [K05673]
  136417139: ATP-binding cassette sub-family C member 4-like isoform X1 [K05673]
  136418119: ATP-binding cassette sub-family C member 4-like [K05673]
  136418443: ATP-binding cassette sub-family C member 4-like [K05673]
  136419128: ATP-binding cassette sub-family C member 4-like isoform X1 [K05673]
  136419132: probable multidrug resistance-associated protein lethal(2)03659 [K05673]
  136412822: LOW QUALITY PROTEIN: ATP-binding cassette sub-family C member 10 [K05674]
  ABCD (136412579): (RefSeq) ATP-binding cassette sub-family D member 1 [K05676; EC 7.6.2.4]
  Pmp70 (136409905): (RefSeq) ATP-binding cassette sub-family D member 3 [K05677; EC 7.6.2.4]
  Atet (136408659): (RefSeq) ATP-binding cassette sub-family G member 4 [K05679]
  136408700: ATP-binding cassette subfamily G member 4 isoform X1 [K05679]
  136409570: ATP-binding cassette subfamily G member 4 [K05679]
  136410165: ATP-binding cassette sub-family G member 4-like isoform X1 [K05679]
  136412574: ATP-binding cassette subfamily G member 4-like [K05679]
  136412922: ATP-binding cassette sub-family G member 1-like [K05679]
  136408455: ATP-binding cassette sub-family G member 4 [K05680]
  136416214: ATP-binding cassette subfamily G member 4-like isoform X1 [K05680]
  E23 (136416845): (RefSeq) uncharacterized protein E23 isoform X1 [K05681]
  136408825: ATP-binding cassette sub-family G member 5 [K05683]
  136408823: ATP-binding cassette sub-family G member 8 [K05684]
